A KEGG organism pathway
Organism: Hymenobacter busanensis (Prokaryotes > Bacteria > Bacteroidota > Hymenobacter)
Genes are placed on KEGG's reference pathway by orthology. The organism may not use every step.
Only part of this genome's gene assignments is listed here.

## Genes
* rpoN (GUY19_14965): RNA polymerase sigma-54 factor [K03092]

This pathway is Flagellar assembly - Hymenobacter busanensis.
KEGG pathway hbn02040
Class: Cellular Processes > Cell motility
